One subsystem of Path2Models BMID000000141755, a genome-scale metabolic model of Vanderwaltozyma polyspora (strain ATCC 22028 / DSM 70294): 5 reactions and 4 genes.
The model assigns no subsystems; reactions are grouped by the KEGG pathway of their KEGG reaction, so a group may be only a fragment of its pathway. Arrows are two-way because the pipeline did not curate directions.

reaction | equation | compartment | EC | gene rule | PMID
trans-3-Chloro-2-propene-1-ol:NAD+ oxidoreductase | H(+) + NADH(2-) + trans-3-Chloroallyl aldehyde <-> 3-chloroprop-2-en-1-ol + NAD(+) | intracellular | 1.1.1.1 | ADH5 [Kpol_1036p19] or ADH3 [Kpol_431p8] or SFA1 [Kpol_530p31] | -
cis-3-chloro-2-propene-1-ol:NAD+ oxidoreductase | H(+) + NADH(2-) + cis-3-Chloroallyl aldehyde <-> cis-3-chloroprop-2-en-1-ol + NAD(+) | intracellular | 1.1.1.1 | ADH5 [Kpol_1036p19] or ADH3 [Kpol_431p8] or SFA1 [Kpol_530p31] | -
Chloroacetaldehyde:NAD+ oxidoreductase | 2 H(+) + NADH(2-) + chloroacetate <-> chloroacetaldehyde + H2O + NAD(+) | intracellular | 1.2.1.-, 1.2.1.3 | ALD4 [Kpol_538p48] | -
R05237 | H2O + trans-3-Chloroallyl aldehyde <-> 2 H(+) + 3-chloroacrylate | intracellular | 1.2.1.3 | ALD4 [Kpol_538p48] | -
R05238 | H2O + cis-3-Chloroallyl aldehyde <-> 2 H(+) + cis-3-Chloroacrylic acid | intracellular | 1.2.1.3 | ALD4 [Kpol_538p48] | -

Genes: ADH5, ADH3, SFA1, ALD4

Subsystem: Chloroalkane and chloroalkene degradation